One subsystem of Path2Models BMID000000140699, a genome-scale metabolic model of Micromonospora sp. (strain L5): 3 reactions and 9 genes.
The model assigns no subsystems; reactions are grouped by the KEGG pathway of their KEGG reaction, so a group may be only a fragment of its pathway. Arrows are two-way because the pipeline did not curate directions.

reaction | equation | compartment | EC | gene rule | PMID
Acetyl-CoA:acetyl-CoA C-acetyltransferase | CoA + acetoacetyl-CoA(4-) ⇌ 2 acetyl-CoA(4-) | intracellular | 2.3.1.16, 2.3.1.9 | ML5_0190 or ML5_1158 or ML5_2246 or ML5_3212 or ML5_4640 | -
(S)-3-hydroxy-3-methylglutaryl-CoA acetoacetate-lyase (acetyl-CoA-forming) | acetoacetate + acetyl-CoA(4-) ⇌ (3S)-3-hydroxy-3-methylglutaryl-CoA(5-) | intracellular | 4.1.3.4 | ML5_0059 or ML5_4642 | -
(R)-3-Hydroxybutanoate:NAD+ oxidoreductase | (R)-3-hydroxybutanoate + NAD(+) ⇌ H(+) + NADH(2-) + acetoacetate | intracellular | 1.1.1.30 | ML5_2399 or MetaCyc_GHVN_2432_MONOMER | -

Subsystem: Synthesis and degradation of ketone bodies